A KEGG organism pathway
Organism: Rattus norvegicus (rat) (Eukaryotes > Animals > Mammals > Rodents)
Derived from the reference map by orthology, which does not show that the pathway is active here.

## Reaction sequence 1
1. Palmitoyl-CoA => 3-Dehydrosphinganine. Palmitoyl-CoA + L-Serine <=> 3-Dehydrosphinganine + CoA + CO2 (R01281, EC 2.3.1.50). Catalysed by serine palmitoyltransferase: Sptlc2 (366697), Sptlc1 (361213), Sptlc3 (296188).
2. 3-Dehydrosphinganine => Sphinganine. Sphinganine + NADP+ <=> 3-Dehydrosphinganine + NADPH + H+ (R02978, EC 1.1.1.102). Catalysed by 3-dehydrosphinganine reductase: Kdsr (360833).
3. Sphinganine => Dihydroceramide. Acyl-CoA + Sphinganine <=> CoA + Dihydroceramide (R06517, EC 2.3.1.291, 2.3.1.297, 2.3.1.298, 2.3.1.299). Catalysed by sphingoid base N-stearoyltransferase: Cers1 (290658); sphingoid base N-palmitoyltransferase: Cers6 (366065), Cers5 (366984); very-long-chain ceramide synthase: Cers2 (310667), Cers4 (304208); very-long-chain ceramide synthase / ultra-long-chain ceramide synthase: Cers3 (499174).
4. Dihydroceramide => N-Acylsphingosine. Dihydroceramide + 2 Ferrocytochrome b5 + Oxygen + 2 H+ <=> N-Acylsphingosine + 2 Ferricytochrome b5 + 2 H2O (R06519, EC 1.14.19.17). Catalysed by sphingolipid 4-desaturase/C4-monooxygenase: Degs1 (58970), Degs2 (314438), Degs1l2 (289322), Degs1l1 (498300).
5. N-Acylsphingosine => Sphingosine. N-Acylsphingosine + H2O <=> Fatty acid + Sphingosine (R01494, EC 3.5.1.23). Catalysed by alkaline ceramidase: Acer2 (313339), Acer1 (301118); acid ceramidase: Asah1 (84431); neutral ceramidase: Asah2 (114104).

## Reaction sequence 2
1. N-Acylsphingosine => Glucosylceramide. UDP-glucose + N-Acylsphingosine <=> UDP + Glucosylceramide (R01497, EC 2.4.1.80). Catalysed by ceramide glucosyltransferase: Ugcg (83626).
2. Glucosylceramide => Lactosylceramide. Glucosylceramide + UDP-alpha-D-galactose <=> Lactosylceramide + UDP (R03354, EC 2.4.1.274). Catalysed by beta-1,4-galactosyltransferase 6: B4galt6 (65196); beta-1,4-galactosyltransferase 5: B4galt5 (362275).

## Reaction sequence 3
1. Sphingosine => Sphingosine 1-phosphate. Sphingosine + ATP <=> Sphingosine 1-phosphate + ADP (R01926, EC 2.7.1.91). Catalysed by sphingosine kinase: Sphk2 (308589), Sphk1 (170897).
2. Sphingosine 1-phosphate => Ethanolamine phosphate. Sphingosine 1-phosphate <=> Ethanolamine phosphate + Hexadecenal (R06516, EC 4.1.2.27). Catalysed by sphinganine-1-phosphate aldolase: Sgpl1 (286896).

## Reaction sequence 4
1. N-Acylsphingosine => Galactosylceramide. UDP-alpha-D-galactose + N-Acylsphingosine <=> UDP + Galactosylceramide (R01500, EC 2.4.1.47). Catalysed by ceramide galactosyltransferase: Ugt8 (50555).
2. Galactosylceramide => Sulfatide. 3'-Phosphoadenylyl sulfate + Galactosylceramide <=> Adenosine 3',5'-bisphosphate + Sulfatide (R04017, EC 2.8.2.11). Catalysed by galactosylceramide sulfotransferase: Gal3st1 (683713).
3. New starting compound: 1-Alkyl-2-acylglycerol => Galactosyl-1-alkyl-2-acylglycerol. 1-Alkyl-2-acylglycerol + UDP-alpha-D-galactose <=> Galactosyl-1-alkyl-2-acylglycerol + UDP (R10804, EC 2.4.1.47). Catalysed by ceramide galactosyltransferase: Ugt8.
4. Galactosyl-1-alkyl-2-acylglycerol => Seminolipid. 3'-Phosphoadenylyl sulfate + Galactosyl-1-alkyl-2-acylglycerol <=> Adenosine 3',5'-bisphosphate + Seminolipid (R10805, EC 2.8.2.11). Catalysed by galactosylceramide sulfotransferase: Gal3st1.

## Further reactions
- Dihydroceramide => Sphinganine. Dihydroceramide + H2O <=> Fatty acid + Sphinganine (R06518, EC 3.5.1.23). Catalysed by dihydroceramidase: Acer3 (499210); acid ceramidase: Asah1; neutral ceramidase: Asah2.
- Sphinganine => Sphinganine 1-phosphate. ATP + Sphinganine <=> ADP + Sphinganine 1-phosphate (R02976, EC 2.7.1.91). Catalysed by sphingosine kinase: Sphk2, Sphk1.
- Sphinganine 1-phosphate => Ethanolamine phosphate. Sphinganine 1-phosphate <=> Ethanolamine phosphate + Hexadecanal (R02464, EC 4.1.2.27). Catalysed by sphinganine-1-phosphate aldolase: Sgpl1.
- Sphinganine 1-phosphate => Sphinganine. Sphinganine 1-phosphate + H2O <=> Sphinganine + Orthophosphate (R06520, EC 3.1.3.4). Catalysed by phospholipid phosphatase: Plpp1 (64369), Plpp2 (246115), Plpp3 (192270); sphingosine-1-phosphate phosphatase 1: Sgpp1 (81536); sphingosine-1-phosphate phosphotase 2: Sgpp2 (301543).
- Phytoceramide => Phytosphingosine. Phytoceramide + H2O <=> Fatty acid + Phytosphingosine (R06528, EC 3.5.1.23). Catalysed by acid ceramidase: Asah1; neutral ceramidase: Asah2.
- N-Acylsphingosine => Ceramide 1-phosphate. ATP + N-Acylsphingosine <=> ADP + Ceramide 1-phosphate (R01495, EC 2.7.1.138). Catalysed by ceramide kinase: Cerk (300129).
- Ceramide 1-phosphate => N-Acylsphingosine. Ceramide 1-phosphate + H2O <=> N-Acylsphingosine + Orthophosphate (R06522, EC 3.1.3.4). Catalysed by phospholipid phosphatase: Plpp1, Plpp2, Plpp3; sphingosine-1-phosphate phosphatase 1: Sgpp1; sphingosine-1-phosphate phosphotase 2: Sgpp2.
- Galactosylceramide => N-Acylsphingosine. Galactosylceramide + H2O <=> D-Galactose + N-Acylsphingosine (R03617, EC 3.2.1.46). Catalysed by galactosylceramidase: Galc (314360).
- Sphingomyelin => N-Acylsphingosine. Sphingomyelin + H2O <=> N-Acylsphingosine + Choline phosphate (R02541, EC 3.1.4.12). Catalysed by sphingomyelin phosphodiesterase: Smpd1 (308909); sphingomyelin phosphodiesterase 2: Smpd2 (83537); sphingomyelin phosphodiesterase 3: Smpd3 (94338); sphingomyelin phosphodiesterase 4: Smpd4 (303790); ectonucleotide pyrophosphatase/phosphodiesterase family member 7: Enpp7 (303729).
- N-Acylsphingosine <=> Sphingomyelin. N-Acylsphingosine + Phosphatidylcholine <=> Sphingomyelin + 1,2-Diacyl-sn-glycerol (R08969, EC 2.7.8.27). Catalysed by sphingomyelin synthase / ceramide phosphoethanolamine synthase / phosphatidylethanolamine phospholipase C: Sgms1 (353229), Sgms2 (310849).
- N-Acylsphingosine => Ceramide phosphoethanolamine. Phosphatidylethanolamine + N-Acylsphingosine <=> Ceramide phosphoethanolamine + 1,2-Diacyl-sn-glycerol (R13541, EC 2.7.8.48). Catalysed by sphingomyelin synthase / ceramide phosphoethanolamine synthase / phosphatidylethanolamine phospholipase C: Sgms1, Sgms2.
- Digalactosylceramide => Galactosylceramide. Digalactosylceramide + H2O <=> Galactosylceramide + D-Galactose (R04019, EC 3.2.1.22). Catalysed by alpha-galactosidase: Gla (363494).
- Sulfatide => Galactosylceramide. Sulfatide + H2O <=> Galactosylceramide + Sulfate (R04856, EC 3.1.6.8). Catalysed by arylsulfatase A: Arsa (315222).
- Digalactosylceramide => Digalactosylceramide sulfate. 3'-Phosphoadenylyl sulfate + Digalactosylceramide <=> Adenosine 3',5'-bisphosphate + Digalactosylceramide sulfate (R05105, EC 2.8.2.11). Catalysed by galactosylceramide sulfotransferase: Gal3st1.
- Sphingosine => N-Acylsphingosine. Acyl-CoA + Sphingosine <=> CoA + N-Acylsphingosine (R01496, EC 2.3.1.291, 2.3.1.297, 2.3.1.298, 2.3.1.299). Catalysed by sphingoid base N-stearoyltransferase: Cers1; sphingoid base N-palmitoyltransferase: Cers6, Cers5; very-long-chain ceramide synthase: Cers2, Cers4; very-long-chain ceramide synthase / ultra-long-chain ceramide synthase: Cers3.
- Sphingosine => Psychosine. UDP-alpha-D-galactose + Sphingosine <=> UDP + Psychosine (R01928, EC 2.4.1.47). Catalysed by ceramide galactosyltransferase: Ugt8.
- Psychosine => Sphingosine. Psychosine + H2O <=> D-Galactose + Sphingosine (R13179, EC 3.2.1.46). Catalysed by galactosylceramidase: Galc.
- Glucosylceramide => N-Acylsphingosine. Glucosylceramide + H2O <=> D-Glucose + N-Acylsphingosine (R01498, EC 3.2.1.45). Catalysed by glucosylceramidase: Gba1 (684536); non-lysosomal glucosylceramidase: Gba2 (298399).
- Lactosylceramide => Glucosylceramide. Lactosylceramide + H2O <=> Glucosylceramide + D-Galactose (R03355, EC 3.2.1.23). Catalysed by beta-galactosidase: Glb1 (316033).
- Lactosylceramide => Lactosylceramide sulfate. 3'-Phosphoadenylyl sulfate + Lactosylceramide <=> Adenosine 3',5'-bisphosphate + Lactosylceramide sulfate (R12960, EC 2.8.2.11). Catalysed by galactosylceramide sulfotransferase: Gal3st1.
- Lactosylceramide sulfate => Lactosylceramide. Lactosylceramide sulfate + H2O <=> Lactosylceramide + Sulfate (R12961, EC 3.1.6.8). Catalysed by arylsulfatase A: Arsa.
- Lactosylceramide sulfate => Gangliotriaosylceramide-II3 sulfate. UDP-N-acetyl-D-galactosamine + Lactosylceramide sulfate <=> UDP + Gangliotriaosylceramide-II3 sulfate (R12962, EC 2.4.1.92). Catalysed by (N-Acetylneuraminyl)-galactosylglucosylceramide N-acetylgalactosaminyltransferase: B4galnt1 (64828).
- Gangliotriaosylceramide-II3 sulfate => Lactosylceramide sulfate. Gangliotriaosylceramide-II3 sulfate + H2O <=> Lactosylceramide sulfate + N-Acetyl-D-galactosamine (R12963, EC 3.2.1.52). Catalysed by hexosaminidase: Hexb (294673), Hexa (300757).
- Sphingosine 1-phosphate => Sphingosine. Sphingosine 1-phosphate + H2O <=> Sphingosine + Orthophosphate (R06521, EC 3.1.3.4). Catalysed by phospholipid phosphatase: Plpp1, Plpp2, Plpp3; sphingosine-1-phosphate phosphatase 1: Sgpp1; sphingosine-1-phosphate phosphotase 2: Sgpp2.
- GM4 => Galactosylceramide. Galactosylceramide + N-Acetylneuraminate <=> GM4 + H2O (R04018, EC 3.2.1.18). Catalysed by sialidase-1: Neu1 (24591); sialidase-2/3/4: Neu3 (117185), Neu4 (316642), Neu2 (29204).
- Globoside => alpha-D-Galactosyl-(1->4)-beta-D-galactosyl-(1->4)-beta-D-glucosyl-(1<->1)-ceramide. alpha-D-Galactosyl-(1->4)-beta-D-galactosyl-(1->4)-beta-D-glucosyl-(1<->1)-ceramide + N-Acetyl-D-galactosamine <=> Globoside + H2O (R04184, EC 3.2.1.52). Catalysed by hexosaminidase: Hexb, Hexa.
- alpha-D-Galactosyl-(1->4)-beta-D-galactosyl-(1->4)-beta-D-glucosyl-(1<->1)-ceramide => Lactosylceramide. alpha-D-Galactosyl-(1->4)-beta-D-galactosyl-(1->4)-beta-D-glucosyl-(1<->1)-ceramide + H2O <=> D-Galactose + Lactosylceramide (R03618, EC 3.2.1.22). Catalysed by alpha-galactosidase: Gla.
- D-Galactosyl-N-acetyl-D-galactosaminyl-(N-acetylneuraminyl)-D-galactosyl-D-glucosylceramide => N-Acetyl-D-galactosaminyl-(N-acetylneuraminyl)-D-galactosyl-D-glucosylceramide. D-Galactosyl-N-acetyl-D-galactosaminyl-(N-acetylneuraminyl)-D-galactosyl-D-glucosylceramide + H2O <=> N-Acetyl-D-galactosaminyl-(N-acetylneuraminyl)-D-galactosyl-D-glucosylceramide + D-Galactose (R04633, EC 3.2.1.23). Catalysed by beta-galactosidase: Glb1.
- N-Acetyl-D-galactosaminyl-(N-acetylneuraminyl)-D-galactosyl-D-glucosylceramide => GM3. N-Acetyl-D-galactosaminyl-(N-acetylneuraminyl)-D-galactosyl-D-glucosylceramide + H2O <=> GM3 + N-Acetyl-D-galactosamine (R04586, EC 3.2.1.52). Catalysed by hexosaminidase: Hexb, Hexa.
- GM3 => Lactosylceramide. Lactosylceramide + N-Acetylneuraminate <=> GM3 + H2O (R03491, EC 3.2.1.18). Catalysed by sialidase-1: Neu1; sialidase-2/3/4: Neu3, Neu4, Neu2.
- GA1 => GA2. GA1 + H2O <=> GA2 + D-Galactose (R05112, EC 3.2.1.23). Catalysed by beta-galactosidase: Glb1.
- GA2 => Lactosylceramide. GA2 + H2O <=> Lactosylceramide + N-Acetyl-D-galactosamine (R03492, EC 3.2.1.52). Catalysed by hexosaminidase: Hexb, Hexa.
- D-Glucosylsphingosine => Sphingosine. D-Glucosylsphingosine + H2O <=> D-Glucose + Sphingosine (R13178, EC 3.2.1.45). Catalysed by glucosylceramidase: Gba1; non-lysosomal glucosylceramidase: Gba2.

## Other genes on the map
- Psap (25524): prosaposin isoform A preproprotein [K12382]
- Psapl1 (289720): proactivator polypeptide-like 1 precursor [K12382]

## Compounds on the reference map, across all species
L-Serine; Palmitoyl-CoA; N-Acylsphingosine; Sphingosine; Ethanolamine phosphate; Sphingomyelin; Sphinganine; Sphinganine 1-phosphate; Glucosylceramide; Lactosylceramide; Psychosine; Galactosylceramide; 3-Dehydrosphinganine; Ceramide 1-phosphate; D-Glucosylsphingosine; Globoside; Lactosylceramide sulfate; Sphingosyl-phosphocholine; GM3; alpha-D-Galactosyl-(1->4)-beta-D-galactosyl-(1->4)-beta-D-glucosyl-(1<->1)-ceramide; N-Acetyl-D-galactosaminyl-(N-acetylneuraminyl)-D-galactosyl-D-glucosylceramide; D-Galactosyl-N-acetyl-D-galactosaminyl-(N-acetylneuraminyl)-D-galactosyl-D-glucosylceramide; Ceramide 2-aminoethylphosphonate; Ceramide phosphoethanolamine; Sphingosine 1-phosphate; Sulfatide; Digalactosylceramide; Digalactosylceramide sulfate; GM4; GA2; GA1; Dihydroceramide; Phytosphingosine; Phytoceramide; Gangliotriaosylceramide-II3 sulfate

Name of this pathway: Sphingolipid metabolism - Rattus norvegicus (rat)
KEGG pathway rno00600
Class: Metabolism > Lipid metabolism

## Modules complete in this genome
- Lactosylceramide biosynthesis (M00066)
- Sphingosine biosynthesis (M00099)
- Sphingosine degradation (M00100)
- Sulfoglycolipids biosynthesis, ceramide/1-alkyl-2-acylglycerol => sulfatide/seminolipid (M00067)
- Ceramide biosynthesis (M00094)

## Related pathways
- Glycine, serine and threonine metabolism; Glycosphingolipid biosynthesis - lacto and neolacto series; Glycosphingolipid biosynthesis - globo and isoglobo series; Glycosphingolipid biosynthesis - ganglio series

## References
- Merrill AH Jr. De novo sphingolipid biosynthesis: a necessary, but dangerous, pathway. J Biol Chem 277:25843-6 (2002) doi:10.1074/jbc.R200009200
- Tani M et al. Purification and characterization of a neutral ceramidase from mouse liver. A single protein catalyzes the reversible reaction in which ceramide is both hydrolyzed and synthesized. J Biol Chem 275:3462-8 (2000) doi:10.1074/jbc.275.5.3462
- Hannun YA et al. Enzymes of sphingolipid metabolism: from modular to integrative signaling. Biochemistry 40:4893-903 (2001) doi:10.1021/bi002836k
- Merrill AH Jr and Wang E. Enzymes of ceramide biosynthesis. Methods Enzymol 209:427-37 (1992) PMID:1495423
- Hirschberg K et al. The long-chain sphingoid base of sphingolipids is acylated at the cytosolic surface of the endoplasmic reticulum in rat liver. Biochem J 290 ( Pt 3):751-7 (1993) PMID:8457204
- Dickson RC and Lester RL. Metabolism and selected functions of sphingolipids in the yeast Saccharomyces cerevisiae. Biochim Biophys Acta 1438:305-21 (1999) doi:10.1016/S1388-1981(99)00068-2
